Glycerol degradation via glycerol kinase pathway in Magnaporthiopsis poae ATCC 64411

Class: Polyol metabolism. Proteins placed by automatic annotation (unreviewed entries).

Other members. Genes: MAPG_10146 (A0A0C4EBT7)
